A KEGG organism pathway
Organism: Clostridium estertheticum (Prokaryotes > Bacteria > Clostridia > Clostridium)
The steps and any description are KEGG's general ones. This genome's genes are matched to them by orthology.

## Reaction sequence 1
1. alpha-D-Glucose => alpha-D-Glucose 6-phosphate. ATP + alpha-D-Glucose <=> ADP + alpha-D-Glucose 6-phosphate (R01786, EC 2.7.1.2). Catalysed by glucokinase: A7L45_11350.
2. alpha-D-Glucose 6-phosphate <=> D-Fructose 6-phosphate (R13199, EC 5.3.1.9). Catalysed by glucose-6-phosphate isomerase: A7L45_01545.
3. D-Fructose 6-phosphate => D-Fructose 1,6-bisphosphate. ATP + D-Fructose 6-phosphate <=> ADP + D-Fructose 1,6-bisphosphate (R00756, EC 2.7.1.11). Catalysed by 6-phosphofructokinase 1: A7L45_19900; ATP-dependent phosphofructokinase / diphosphate-dependent phosphofructokinase: A7L45_06635, A7L45_15885.
4. D-Fructose 1,6-bisphosphate <=> Glycerone phosphate + D-Glyceraldehyde 3-phosphate (R01068, EC 4.1.2.13). Catalysed by fructose-bisphosphate aldolase, class I: A7L45_17645; fructose-bisphosphate aldolase, class II: A7L45_09115, A7L45_19615.
5. Glycerone phosphate <=> D-Glyceraldehyde 3-phosphate. D-Glyceraldehyde 3-phosphate <=> Glycerone phosphate (R01015, EC 5.3.1.1). Catalysed by triosephosphate isomerase (TIM): A7L45_19490.
6. D-Glyceraldehyde 3-phosphate <=> 3-Phospho-D-glyceroyl phosphate. D-Glyceraldehyde 3-phosphate + Orthophosphate + NAD+ <=> 3-Phospho-D-glyceroyl phosphate + NADH + H+ (R01061, EC 1.2.1.12). Catalysed by glyceraldehyde 3-phosphate dehydrogenase (phosphorylating): A7L45_19500.
7. 3-Phospho-D-glyceroyl phosphate <=> 3-Phospho-D-glycerate. ATP + 3-Phospho-D-glycerate <=> ADP + 3-Phospho-D-glyceroyl phosphate (R01512, EC 2.7.2.3). Catalysed by phosphoglycerate kinase: pgk (A7L45_19495).
8. 3-Phospho-D-glycerate <=> 2-Phospho-D-glycerate. 2-Phospho-D-glycerate <=> 3-Phospho-D-glycerate (R01518, EC 5.4.2.11, 5.4.2.12). Catalysed by 2,3-bisphosphoglycerate-dependent phosphoglycerate mutase: gpmA (A7L45_04500); 2,3-bisphosphoglycerate-independent phosphoglycerate mutase: A7L45_19485; 2,3-bisphosphoglycerate-independent phosphoglycerate mutase: A7L45_06905.
9. 2-Phospho-D-glycerate <=> Phosphoenolpyruvate. 2-Phospho-D-glycerate <=> Phosphoenolpyruvate + H2O (R00658, EC 4.2.1.11). Catalysed by enolase 1/2/3: A7L45_19480.
10. Phosphoenolpyruvate => Pyruvate. ATP + Pyruvate <=> ADP + Phosphoenolpyruvate (R00200, EC 2.7.1.40). Catalysed by pyruvate kinase: A7L45_02765, A7L45_16000, A7L45_19895.

## Reaction sequence 2
1. Oxaloacetate => Phosphoenolpyruvate. ATP + Oxaloacetate <=> ADP + Phosphoenolpyruvate + CO2 (R00341, EC 4.1.1.49). Catalysed by phosphoenolpyruvate carboxykinase (ATP): A7L45_03630.
2. Phosphoenolpyruvate <=> 2-Phospho-D-glycerate. Reaction R00658 (A7L45_19480), as in step 9 of reaction sequence 1.
3. 2-Phospho-D-glycerate <=> 3-Phospho-D-glycerate. Reaction R01518 (gpmA, A7L45_19485, A7L45_06905), as in step 8 of reaction sequence 1.
4. 3-Phospho-D-glycerate <=> 3-Phospho-D-glyceroyl phosphate. Reaction R01512 (pgk), as in step 7 of reaction sequence 1.
5. 3-Phospho-D-glyceroyl phosphate <=> D-Glyceraldehyde 3-phosphate. Reaction R01061 (A7L45_19500), as in step 6 of reaction sequence 1.
6. D-Glyceraldehyde 3-phosphate <=> Glycerone phosphate. Reaction R01015 (A7L45_19490), as in step 5 of reaction sequence 1.
7. Glycerone phosphate + D-Glyceraldehyde 3-phosphate <=> D-Fructose 1,6-bisphosphate. Reaction R01068 (A7L45_17645, A7L45_09115, A7L45_19615), as in step 4 of reaction sequence 1.
8. D-Fructose 1,6-bisphosphate => D-Fructose 6-phosphate. D-Fructose 1,6-bisphosphate + H2O <=> D-Fructose 6-phosphate + Orthophosphate (R00762, EC 3.1.3.11). Catalysed by fructose-1,6-bisphosphatase III: A7L45_01440.

## Further reactions
  Pyruvate <=> Acetyl-CoA. 2 Reduced ferredoxin + Acetyl-CoA + CO2 + 2 H+ <=> 2 Oxidized ferredoxin + Pyruvate + CoA (R01196, EC 1.2.7.1). Catalysed by pyruvate-ferredoxin/flavodoxin oxidoreductase: A7L45_05760, A7L45_09465, A7L45_14490, A7L45_14980.
  Enzyme N6-(dihydrolipoyl)lysine <=> Enzyme N6-(lipoyl)lysine. Enzyme N6-(dihydrolipoyl)lysine + NAD+ <=> Enzyme N6-(lipoyl)lysine + NADH + H+ (R07618, EC 1.8.1.4). Catalysed by dihydrolipoyl dehydrogenase: A7L45_15515.
  alpha-D-Glucose <=> beta-D-Glucose (R01602, EC 5.1.3.3). Catalysed by aldose 1-epimerase: A7L45_16600.
  beta-D-Glucose => beta-D-Glucose 6-phosphate. ATP + beta-D-Glucose <=> ADP + beta-D-Glucose 6-phosphate (R01600, EC 2.7.1.2). Catalysed by glucokinase: A7L45_11350.
  alpha-D-Glucose 6-phosphate <=> beta-D-Glucose 6-phosphate (R02739, EC 5.3.1.9). Catalysed by glucose-6-phosphate isomerase: A7L45_01545.
  alpha-D-Glucose 6-phosphate <=> beta-D-Fructose 6-phosphate (R02740, EC 5.3.1.9). Catalysed by glucose-6-phosphate isomerase: A7L45_01545.
  D-Fructose 6-phosphate <=> D-Fructose 1,6-bisphosphate. Diphosphate + D-Fructose 6-phosphate <=> Orthophosphate + D-Fructose 1,6-bisphosphate (R00764, EC 2.7.1.90). Catalysed by ATP-dependent phosphofructokinase / diphosphate-dependent phosphofructokinase: A7L45_06635, A7L45_15885.
  Pyruvate <=> Phosphoenolpyruvate. ATP + Pyruvate + Orthophosphate <=> AMP + Phosphoenolpyruvate + Diphosphate (R00206, EC 2.7.9.1). Catalysed by pyruvate, orthophosphate dikinase: A7L45_15025.
  Acetaldehyde <=> Acetate. Acetaldehyde + NAD+ + H2O <=> Acetate + NADH + H+ (R00710, EC 1.2.1.3). Catalysed by aldehyde dehydrogenase (NAD+): A7L45_02780.
  (S)-Lactate <=> Pyruvate. (S)-Lactate + NAD+ <=> Pyruvate + NADH + H+ (R00703, EC 1.1.1.27). Catalysed by L-lactate dehydrogenase: A7L45_03225, A7L45_16920.
  Ethanol <=> Acetaldehyde. Ethanol + NAD+ <=> Acetaldehyde + NADH + H+ (R00754, EC 1.1.1.1). Catalysed by acetaldehyde dehydrogenase / alcohol dehydrogenase: A7L45_07240, A7L45_08380.
  D-Glucose 1-phosphate <=> alpha-D-Glucose 6-phosphate (R00959, EC 5.4.2.2). Catalysed by phosphoglucomutase: A7L45_12185, A7L45_20360.
  D-Glucose => alpha-D-Glucose 6-phosphate. Protein N(pi)-phospho-L-histidine + D-Glucose <=> Protein histidine + alpha-D-Glucose 6-phosphate (R02738, EC 2.7.1.199). Catalysed by sugar PTS system EIIA component: A7L45_09155.
  Salicin => Salicin 6-phosphate. Protein N(pi)-phospho-L-histidine + Salicin <=> Protein histidine + Salicin 6-phosphate (R04394, EC 2.7.1.-). Catalysed by sugar PTS system EIIA component: A7L45_09155.
  Salicin 6-phosphate => beta-D-Glucose 6-phosphate. Salicin 6-phosphate + H2O <=> Salicyl alcohol + beta-D-Glucose 6-phosphate (R05134, EC 3.2.1.86). Catalysed by 6-phospho-beta-glucosidase: A7L45_15455; 6-phospho-beta-glucosidase: A7L45_19785.
  Arbutin => Arbutin 6-phosphate. Protein N(pi)-phospho-L-histidine + Arbutin <=> Protein histidine + Arbutin 6-phosphate (R05132, EC 2.7.1.-). Catalysed by sugar PTS system EIIA component: A7L45_09155.
  Arbutin 6-phosphate => beta-D-Glucose 6-phosphate. Arbutin 6-phosphate + H2O <=> Hydroquinone + beta-D-Glucose 6-phosphate (R05133, EC 3.2.1.86). Catalysed by 6-phospho-beta-glucosidase: A7L45_15455; 6-phospho-beta-glucosidase: A7L45_19785.

The pathway described above: Glycolysis / Gluconeogenesis - Clostridium estertheticum
KEGG pathway ceu00010
Class: Metabolism > Carbohydrate metabolism

Glycolysis is the process of converting glucose into pyruvate and generating small amounts of ATP (energy) and NADH (reducing power). It is a central pathway that produces important precursor metabolites: six-carbon compounds of glucose-6P and fructose-6P and three-carbon compounds of glycerone-P, glyceraldehyde-3P, glycerate-3P, phosphoenolpyruvate, and pyruvate. Acetyl-CoA, another important precursor metabolite, is produced by oxidative decarboxylation of pyruvate. When the enzyme genes of this pathway are examined in completely sequenced genomes, the reaction steps of three-carbon compounds from glycerone-P to pyruvate form a conserved core module, which is found in almost all organisms and which sometimes contains operon structures in bacterial genomes. Gluconeogenesis is a synthesis pathway of glucose from noncarbohydrate precursors. It is essentially a reversal of glycolysis with minor variations of alternative paths.

## Modules complete in this genome
  Glycolysis, core module involving three-carbon compounds (M00002)
  Gluconeogenesis, oxaloacetate => fructose-6P (M00003)
  Glycolysis (Embden-Meyerhof pathway), glucose => pyruvate (M00001)
  Pyruvate oxidation, pyruvate => acetyl-CoA (M00307)
